A KEGG organism pathway
Organism: Mycobacterium haemophilum (Prokaryotes > Bacteria > Actinomycetota > Mycobacterium)
Genes are placed on KEGG's reference pathway by orthology. The organism may not use every step.

## Reaction sequence 1
1. Pyruvate => (S)-2-Acetolactate. (S)-2-Acetolactate + CO2 <=> 2 Pyruvate (R00226, EC 2.2.1.6). Catalysed by acetolactate synthase I/II/III large subunit: B586_04745, B586_15700, B586_18540, B586_19915; acetolactate synthase I/III small subunit: B586_15695.
2. (S)-2-Acetolactate <=> 3-Hydroxy-3-methyl-2-oxobutanoic acid (R05071, EC 1.1.1.86). Catalysed by ketol-acid reductoisomerase: B586_15690.
3. 3-Hydroxy-3-methyl-2-oxobutanoic acid <=> (R)-2,3-Dihydroxy-3-methylbutanoate. (R)-2,3-Dihydroxy-3-methylbutanoate + NADP+ <=> 3-Hydroxy-3-methyl-2-oxobutanoic acid + NADPH + H+ (R04440, EC 1.1.1.86). Catalysed by ketol-acid reductoisomerase: B586_15690.
  Alternative to steps 2-3: (S)-2-Acetolactate => (R)-2,3-Dihydroxy-3-methylbutanoate. (R)-2,3-Dihydroxy-3-methylbutanoate + NADP+ <=> (S)-2-Acetolactate + NADPH + H+ (R04439, EC 1.1.1.86). Catalysed by ketol-acid reductoisomerase: B586_15690.
4. (R)-2,3-Dihydroxy-3-methylbutanoate => 3-Methyl-2-oxobutanoic acid. (R)-2,3-Dihydroxy-3-methylbutanoate <=> 3-Methyl-2-oxobutanoic acid + H2O (R04441, EC 4.2.1.9). Catalysed by dihydroxy-acid dehydratase: B586_01390.
5. 3-Methyl-2-oxobutanoic acid => L-Valine. L-Valine + 2-Oxoglutarate <=> 3-Methyl-2-oxobutanoic acid + L-Glutamate (R01214, EC 2.6.1.42). Catalysed by branched-chain amino acid aminotransferase: B586_10120.
6. New starting compound: 2-Oxobutanoate => (S)-2-Aceto-2-hydroxybutanoate. Pyruvate + 2-Oxobutanoate <=> (S)-2-Aceto-2-hydroxybutanoate + CO2 (R08648, EC 2.2.1.6). Catalysed by acetolactate synthase I/II/III large subunit: B586_04745, B586_15700, B586_18540, B586_19915; acetolactate synthase I/III small subunit: B586_15695.
7. (S)-2-Aceto-2-hydroxybutanoate <=> (R)-3-Hydroxy-3-methyl-2-oxopentanoate (R05069, EC 1.1.1.86). Catalysed by ketol-acid reductoisomerase: B586_15690.
8. (R)-3-Hydroxy-3-methyl-2-oxopentanoate <=> (R)-2,3-Dihydroxy-3-methylpentanoate. (R)-2,3-Dihydroxy-3-methylpentanoate + NADP+ <=> (R)-3-Hydroxy-3-methyl-2-oxopentanoate + NADPH + H+ (R05068, EC 1.1.1.86). Catalysed by ketol-acid reductoisomerase: B586_15690.
9. (R)-2,3-Dihydroxy-3-methylpentanoate => (S)-3-Methyl-2-oxopentanoic acid. (R)-2,3-Dihydroxy-3-methylpentanoate <=> (S)-3-Methyl-2-oxopentanoic acid + H2O (R05070, EC 4.2.1.9). Catalysed by dihydroxy-acid dehydratase: B586_01390.
10. (S)-3-Methyl-2-oxopentanoic acid => L-Isoleucine. L-Isoleucine + 2-Oxoglutarate <=> (S)-3-Methyl-2-oxopentanoic acid + L-Glutamate (R02199, EC 2.6.1.42). Catalysed by branched-chain amino acid aminotransferase: B586_10120.

## Reaction sequence 2
1. 3-Methyl-2-oxobutanoic acid + Acetyl-CoA => alpha-Isopropylmalate. alpha-Isopropylmalate + CoA <=> Acetyl-CoA + 3-Methyl-2-oxobutanoic acid + H2O (R01213, EC 2.3.3.13). Catalysed by 2-isopropylmalate synthase: B586_03700.
2. alpha-Isopropylmalate <=> (2R,3S)-3-Isopropylmalate. alpha-Isopropylmalate <=> 2-Isopropylmaleate + H2O (R03968, EC 4.2.1.33). Catalysed by 3-isopropylmalate/(R)-2-methylmalate dehydratase large subunit: B586_15630; 3-isopropylmalate/(R)-2-methylmalate dehydratase small subunit: B586_15625. Then: (2R,3S)-3-Isopropylmalate <=> 2-Isopropylmaleate + H2O (R04001, EC 4.2.1.33). Catalysed by 3-isopropylmalate/(R)-2-methylmalate dehydratase large subunit: B586_15630; 3-isopropylmalate/(R)-2-methylmalate dehydratase small subunit: B586_15625.
3. (2R,3S)-3-Isopropylmalate => 4-Methyl-2-oxopentanoate. (2R,3S)-3-Isopropylmalate + NAD+ <=> (2S)-2-Isopropyl-3-oxosuccinate + NADH + H+ (R04426, EC 1.1.1.85). Catalysed by 3-isopropylmalate dehydrogenase: B586_15670. Then: 4-Methyl-2-oxopentanoate + CO2 <=> (2S)-2-Isopropyl-3-oxosuccinate (R01652). Non-enzymatic.

## Reaction sequence 3 (genes listed for only part of it)
1. Pyruvate => (R)-2-Methylmalate. Reaction R07399. No gene is listed for this step.
2. (R)-2-Methylmalate => 2-Methylmaleate. (R)-2-Methylmalate <=> 2-Methylmaleate + H2O (R03896, EC 4.2.1.35). Catalysed by 3-isopropylmalate/(R)-2-methylmalate dehydratase large subunit: B586_15630; 3-isopropylmalate/(R)-2-methylmalate dehydratase small subunit: B586_15625.
3. 2-Methylmaleate => D-erythro-3-Methylmalate. 2-Methylmaleate + H2O <=> D-erythro-3-Methylmalate (R03898, EC 4.2.1.35). Catalysed by 3-isopropylmalate/(R)-2-methylmalate dehydratase large subunit: B586_15630; 3-isopropylmalate/(R)-2-methylmalate dehydratase small subunit: B586_15625.
4. D-erythro-3-Methylmalate => 2-Oxobutanoate. 2-Oxobutanoate + CO2 + NADH + H+ <=> D-erythro-3-Methylmalate + NAD+ (R00994, EC 1.1.1.85). Catalysed by 3-isopropylmalate dehydrogenase: B586_15670.

## Further reactions
  L-Threonine => 2-Oxobutanoate. L-Threonine <=> 2-Oxobutanoate + Ammonia (R00996, EC 4.3.1.19). Catalysed by threonine dehydratase: B586_12895.
  3-Methyl-2-oxobutanoic acid <=> L-Valine. L-Valine + Pyruvate <=> 3-Methyl-2-oxobutanoic acid + L-Alanine (R01215, EC 2.6.1.66). Catalysed by alanine-synthesizing transaminase: B586_00640.
  L-Leucine <=> 4-Methyl-2-oxopentanoate. L-Leucine + 2-Oxoglutarate <=> 4-Methyl-2-oxopentanoate + L-Glutamate (R01090, EC 2.6.1.42). Catalysed by branched-chain amino acid aminotransferase: B586_10120.

## Compounds on the reference map, across all species
Pyruvate; Acetyl-CoA; 2-Oxobutanoate; L-Leucine; 3-Methyl-2-oxobutanoic acid; L-Valine; L-Threonine; 4-Methyl-2-oxopentanoate; L-Isoleucine; (S)-3-Methyl-2-oxopentanoic acid; 2-Methylmaleate; alpha-Isopropylmalate; (R)-2-Methylmalate; 2-Isopropylmaleate; 3-Hydroxy-3-methyl-2-oxobutanoic acid; (2S)-2-Isopropyl-3-oxosuccinate; (R)-2,3-Dihydroxy-3-methylbutanoate; (2R,3S)-3-Isopropylmalate; (S)-2-Aceto-2-hydroxybutanoate; (R)-2,3-Dihydroxy-3-methylpentanoate; (S)-2-Acetolactate; D-erythro-3-Methylmalate; (R)-3-Hydroxy-3-methyl-2-oxopentanoate

Name of this pathway: Valine, leucine and isoleucine biosynthesis - Mycobacterium haemophilum
KEGG pathway mhad00290
Class: Metabolism > Amino acid metabolism

## Modules complete in this genome
  Valine/isoleucine biosynthesis, pyruvate => valine / 2-oxobutanoate => isoleucine (M00019)
  Isoleucine biosynthesis, threonine => 2-oxobutanoate => isoleucine (M00570)
  Leucine biosynthesis, 2-oxoisovalerate => 2-oxoisocaproate (M00432)

## Related pathways
  Glycine, serine and threonine metabolism; Valine, leucine and isoleucine degradation; Pyruvate metabolism
